citrulline degradation

Organism: Populus trichocarpa
Source: PoplarCyc Gramene table (computationally predicted pathway/genome database)

Identifier: CITRULLINE-DEG-PWY
Pathway class: Other Amino Acid Degradation
Evidence in the reference record: computational

Summary (from the reference record of this pathway):
General background: The citrulline degradation pathway is widely distributed among prokaryotic organisms but occurs also in eukaryotic organisms, often associated with the degradation of arginine into citrulline (e.g. arginine degradation VI (arginase 2 pathway)). About the pathway: The enzymes of this pathway, as well as arginine deiminase, have also been found in Arabidopsis thaliana, and it was shown that Arabidopsis chloroplasts can metabolize arginine and citrulline all the way to CO2. However, since Arabidopsis rarely encounters exogenous citrulline, it is thought that in this organism the pathway may serve as a means for extracting nitrogen from endogenous sources [PMID 8278506]. Organisms that employ this pathway use the enzyme ornithine carbamoyltransferase to convert L-citrulline to L-ornithine and carbamoyl-phosphate. The latter is then broken into ammonia and CO2 in an ATP-forming reaction, catalyzed by the enzyme carbamate kinase. The ornithine carbamoyltransferase (OTC) has been identified from a T-DNA-tagged mutant of Arabidopsis and has been shown to be encoded by a gene that overlaps with another, unrelated gene (AUL1), one of the rare cases of gene convergence observed in Arabidopsis [PMID 10561504]. Ornithine carbamoyltransferase has also been cloned from other plant sources such as Pisum sativum [PMID 8914525] and Canavalia lineata [PMID 10987149] [PMID 11575720].

Steps:
1. H+ + L-citrulline + phosphate <=> L-ornithine + carbamoyl phosphate (EC 2.1.3.3; ORNCARBAMTRANSFER-RXN)
   enzyme: ornithine carbamoyltransferase, encoded by GDPS-53970
2. carbamoyl phosphate + ADP <=> carbamate + ATP (EC 2.7.2; RXN-14196)
   no enzyme is linked to this step in the database
3. carbamate + 2 H+ => CO2 + ammonium (EC 4.2.1.104; RXN0-5222; spontaneous)
   enzyme: cyanase, encoded by GDPS-49943

Genes (2): GDPS-53970, GDPS-49943
